MapMan bin: Amino acid metabolism > degradation > arginine > urease accessory protein activities > urease accessory protein (ureG)
Species: Setaria italica
Database: MapMan bin assignment (PLAZA 5.0)
Identifier: 4.2.1.3.3
Parent bin: Amino acid metabolism > degradation > arginine > urease accessory protein activities

Genes assigned to this bin (1):
- Seita.3G144400
